Organism: Trifolium pratense
Source: MapMan bin assignment (PLAZA 5.0)

Genes assigned to this bin (1):
- TPR.G8169

MapMan bin: Protein biosynthesis > organelle machinery > plastidial ribosome > large ribosomal subunit proteome > component psRPL6
Identifier: 17.7.2.1.6
Parent bin: Protein biosynthesis > organelle machinery > plastidial ribosome > large ribosomal subunit proteome
